RNA processing > RNA surveillance > exosome complex > associated co-factor activities > Nuclear Exosome Targeting (NEXT) activation complex > component RBM7
Lactuca sativa, MapMan bin assignment (PLAZA 5.0)

Identifier: 16.4.1.2.3.2
Parent bin: RNA processing > RNA surveillance > exosome complex > associated co-factor activities > Nuclear Exosome Targeting (NEXT) activation complex

Genes assigned to this bin (3):
- Lsat_1_v5_gn_1_24520
- Lsat_1_v5_gn_6_111041
- Lsat_1_v5_gn_8_63781
